MapMan bin: Protein homeostasis > ubiquitin-proteasome system > ubiquitin-fold protein conjugation > URM conjugation
Species: Vaccinium macrocarpon
Database: MapMan bin assignment (PLAZA 5.0)
Identifier: 19.2.2.7
Parent bin: Protein homeostasis > ubiquitin-proteasome system > ubiquitin-fold protein conjugation
Child terms with annotated genes: Protein homeostasis > ubiquitin-proteasome system > ubiquitin-fold protein conjugation > URM conjugation > ubiquitin-fold protein (URM1) (2)

Protein homeostasis > ubiquitin-proteasome system > ubiquitin-fold protein conjugation > URM conjugation > ubiquitin-fold protein (URM1) (2):
vmacro13347, vmacro20977
